One subsystem of Gut microbiome atlas model msp_1989, a genome-scale metabolic model of unclassified Bacteroidales (metagenomic species pangenome msp_1989): 3 reactions.
The model file names no subsystems; reactions are grouped by the subsystem or pathway that their identifiers have in BiGG, VMH, KEGG or MetaCyc, so a group may be only a fragment of its pathway.

reaction | equation | compartment | EC | gene rule | PMID
4-Hydroxybenzoate carboxy-lyase | H+ + 4-Hydroxybenzoate -> CO2 + Phenol | cytosol | 4.1.1.61 | - | -
phenol,NADPH:oxogen oxidoreductase (2-hydroxylating) | NADPH + O2 + H+ + Phenol -> H2O + NADP + Catechol | cytosol | 1.14.13.7 | - | -
Nitrile aminohydrolase | 2 H2O + Cyanobenzene <-> NH3 + Benzoate | cytosol | 3.5.5.1 | - | -

Subsystem: Aminobenzoate degradation